Organism: Mycobacteroides franklinii. Proteins placed by automatic annotation (unreviewed entries).

Sub-pathway: L-threonine from L-aspartate
Step 1 of 5: aspartate kinase (EC 2.7.2.4). Genes: ask (CCUG63697_04541, A0A4R5PEM7)
  L-aspartate + ATP = 4-phospho-L-aspartate + ADP [RHEA:23776]
Step 2 of 5: aspartate-semialdehyde dehydrogenase (EC 1.2.1.11). Genes: asd (CCUG63697_04542, A0A4R8QZ64)
  L-aspartate 4-semialdehyde + phosphate + NADP(+) = 4-phospho-L-aspartate + NADPH + H(+) [RHEA:24284]
Step 3 of 5: homoserine dehydrogenase (EC 1.1.1.3). Genes: hom (CCUG63697_00691, A0A4R8RCH4)
  L-homoserine + NAD(+) = L-aspartate 4-semialdehyde + NADH + H(+) [RHEA:15757]
  L-homoserine + NADP(+) = L-aspartate 4-semialdehyde + NADPH + H(+) [RHEA:15761]
Step 4 of 5: homoserine kinase (EC 2.7.1.39). Genes: thrB (CCUG63697_00693, A0A4R8R7J3)
  L-homoserine + ATP = O-phospho-L-homoserine + ADP + H(+) [RHEA:13985]
Step 5 of 5: threonine synthase (EC 4.2.3.1). Genes: thrC (CCUG63697_00692, A0A4R8RA18)
  O-phospho-L-homoserine + H2O = L-threonine + phosphate [RHEA:10840]

Pathway: L-threonine biosynthesis (amino-acid biosynthesis) in Mycobacteroides franklinii.
